RNA processing > pre-mRNA splicing > U2-type-intron-specific major spliceosome > U2 small nuclear ribonucleoprotein particle (snRNP) > pre-mRNA splicing factor (SPF31)
Tarenaya hassleriana, MapMan bin assignment (PLAZA 5.0)

Identifier: 16.2.1.2.7
Parent bin: RNA processing > pre-mRNA splicing > U2-type-intron-specific major spliceosome > U2 small nuclear ribonucleoprotein particle (snRNP)

Genes assigned to this bin (1):
- THA.LOC104810936
